Organism: Mus musculus (translated from human by orthology)
Evidence: text mining, prediction, high-throughput screens or automatic expansion of pathway diagrams; not curated as such by hand

Text-mined or predicted regulation:
1. Transcription factors without a cited paper, each regulates transcription of [this gene product]: Brf2, Hoxa9, Terf1 [ReMap, DoRothEA confidence D]; Cebpa, E2f4, Ets1, Fos, Foxa1, Gata2, Gata3, Hnf4a, Sox2, Spi1, Stat1, Tal1, Tfap2c [PAZAR, DoRothEA confidence D]; Ctcf [ARACNe-GTEx, PAZAR, DoRothEA confidence D]; Esr1 [HOCOMOCO, JASPAR, PAZAR, DoRothEA confidence C]

Target: Setd2
Identifier: E9Q5F9
Protein name: Histone-lysine N-methyltransferase SETD2